# Amino sugar and nucleotide sugar metabolism - Vibrio cholerae O1 O395
KEGG pathway vco00520
Organism: Vibrio cholerae O1 O395 (Prokaryotes > Bacteria > other Gammaproteobacteria > Vibrio)
The steps and any description are KEGG's general ones. This genome's genes are matched to them by orthology.
Class: Metabolism > Glycan biosynthesis and metabolism

UDP-MurNAc biosynthesis, Fru-6P => UDP-MurNAc (module M00995, complete in this genome):
Step 1: D-Fructose 6-phosphate => D-Glucosamine 6-phosphate. L-Glutamine + D-Fructose 6-phosphate <=> L-Glutamate + D-Glucosamine 6-phosphate (R00768, EC 2.6.1.16). Catalysed by glutamine---fructose-6-phosphate transaminase (isomerizing): glmS (VC0395_A0039).
Step 2: D-Glucosamine 6-phosphate <=> alpha-D-Glucosamine 1-phosphate. alpha-D-Glucosamine 1-phosphate <=> D-Glucosamine 6-phosphate (R02060, EC 5.4.2.10). Catalysed by phosphoglucosamine mutase: glmM (VC0395_A0168).
Step 3: alpha-D-Glucosamine 1-phosphate => N-Acetyl-alpha-D-glucosamine 1-phosphate. Acetyl-CoA + alpha-D-Glucosamine 1-phosphate <=> CoA + N-Acetyl-alpha-D-glucosamine 1-phosphate (R05332, EC 2.3.1.157). Catalysed by bifunctional UDP-N-acetylglucosamine pyrophosphorylase / glucosamine-1-phosphate N-acetyltransferase: glmU (VC0395_A2530).
Step 4: N-Acetyl-alpha-D-glucosamine 1-phosphate => UDP-N-acetyl-alpha-D-glucosamine. UTP + N-Acetyl-alpha-D-glucosamine 1-phosphate <=> Diphosphate + UDP-N-acetyl-alpha-D-glucosamine (R00416, EC 2.7.7.23). Catalysed by bifunctional UDP-N-acetylglucosamine pyrophosphorylase / glucosamine-1-phosphate N-acetyltransferase: glmU.
Step 5: UDP-N-acetyl-alpha-D-glucosamine => UDP-N-acetyl-3-(1-carboxyvinyl)-D-glucosamine. Phosphoenolpyruvate + UDP-N-acetyl-alpha-D-glucosamine <=> UDP-N-acetyl-3-(1-carboxyvinyl)-D-glucosamine + Orthophosphate (R00660, EC 2.5.1.7). Catalysed by UDP-N-acetylglucosamine 1-carboxyvinyltransferase: murA (VC0395_A2096).
Step 6: UDP-N-acetyl-3-(1-carboxyvinyl)-D-glucosamine => UDP-N-acetylmuramate. UDP-N-acetylmuramate + NAD+ <=> UDP-N-acetyl-3-(1-carboxyvinyl)-D-glucosamine + NADH + H+ (R03191, EC 1.3.1.98). Catalysed by UDP-N-acetylmuramate dehydrogenase: murB (VC0395_A2716). Alternatively: UDP-N-acetylmuramate + NADP+ <=> UDP-N-acetyl-3-(1-carboxyvinyl)-D-glucosamine + NADPH + H+ (R03192, EC 1.3.1.98). Catalysed by UDP-N-acetylmuramate dehydrogenase: murB.

GDP-D-Rha4N biosynthesis, Fru-6P => GDP-D-Rha4N (module M01006, complete in this genome):
Step 1: D-Fructose 6-phosphate <=> D-Mannose 6-phosphate. D-Mannose 6-phosphate <=> D-Fructose 6-phosphate (R00772, EC 5.3.1.8). Catalysed by mannose-6-phosphate isomerase: manA-2 (VC0395_A1422), manA-1 (VC0395_A2647); mannose-1-phosphate guanylyltransferase / mannose-6-phosphate isomerase: rfbA (VC0395_A2621).
Step 2: D-Mannose 6-phosphate <=> D-Mannose 1-phosphate (R01818, EC 5.4.2.8). Catalysed by phosphomannomutase: rfbB (VC0395_A2622), VC0395_0200.
Step 3: D-Mannose 1-phosphate <=> GDP-mannose. GTP + D-Mannose 1-phosphate <=> Diphosphate + GDP-mannose (R00885, EC 2.7.7.13). Catalysed by mannose-1-phosphate guanylyltransferase: rfbA.
Step 4: GDP-mannose => GDP-4-dehydro-6-deoxy-D-mannose. GDP-mannose <=> GDP-4-dehydro-6-deoxy-D-mannose + H2O (R00888, EC 4.2.1.47). Catalysed by GDPmannose 4,6-dehydratase: gmd (VC0395_A2623).
Step 5: GDP-4-dehydro-6-deoxy-D-mannose => GDP-4-amino-4,6-dideoxy-alpha-D-mannose. GDP-4-amino-4,6-dideoxy-alpha-D-mannose + 2-Oxoglutarate <=> GDP-4-dehydro-6-deoxy-D-mannose + L-Glutamate (R10460, EC 2.6.1.102). Catalysed by perosamine synthetase: rfbE (VC0395_A2624).

UDP-Gal biosynthesis, Gal => UDP-Gal (module M00554, complete in this genome):
Step 1: alpha-D-Galactose => alpha-D-Galactose 1-phosphate. ATP + alpha-D-Galactose <=> ADP + alpha-D-Galactose 1-phosphate (R01092, EC 2.7.1.6). Catalysed by galactokinase: galK (VC0395_A1197).
Step 2: alpha-D-Galactose 1-phosphate <=> UDP-alpha-D-galactose. UDP-glucose + alpha-D-Galactose 1-phosphate <=> D-Glucose 1-phosphate + UDP-alpha-D-galactose (R00955, EC 2.7.7.12). Catalysed by UDPglucose--hexose-1-phosphate uridylyltransferase: galT (VC0395_A1198).

UDP-Glc biosynthesis, Glc => UDP-Glc (module M00549, partly present):
Step 1: alpha-D-Glucose => alpha-D-Glucose 6-phosphate. Reaction R01786 or R02189. No gene is listed for this step.
Step 2: alpha-D-Glucose 6-phosphate <=> D-Glucose 1-phosphate. D-Glucose 1-phosphate <=> alpha-D-Glucose 6-phosphate (R00959, EC 5.4.2.2). Catalysed by phosphoglucomutase: pgm (VC0395_A1681).
Step 3: D-Glucose 1-phosphate <=> UDP-glucose. UTP + D-Glucose 1-phosphate <=> Diphosphate + UDP-glucose (R00289, EC 2.7.7.9). Catalysed by UTP--glucose-1-phosphate uridylyltransferase: galU (VC0395_A2813).

Further reactions:
  1,6-Anhydro-N-acetyl-beta-muramate => N-Acetylmuramic acid 6-phosphate. ATP + 1,6-Anhydro-N-acetyl-beta-muramate + H2O <=> ADP + N-Acetylmuramic acid 6-phosphate (R12755, EC 2.7.1.170). Catalysed by anhydro-N-acetylmuramic acid kinase: VC0395_A0222.
  UDP-glucose => UDP-glucuronate. UDP-glucose + H2O + 2 NAD+ <=> UDP-glucuronate + 2 NADH + 2 H+ (R00286, EC 1.1.1.22). Catalysed by UDPglucose 6-dehydrogenase: ugd (VC0395_0720).
  N-Acetyl-D-glucosamine => N-Acetyl-D-glucosamine 6-phosphate. ATP + N-Acetyl-D-glucosamine <=> ADP + N-Acetyl-D-glucosamine 6-phosphate (R01201, EC 2.7.1.59). Catalysed by N-acetylglucosamine kinase: VC0395_A1138.
  UDP-glucose <=> UDP-alpha-D-galactose (R00291, EC 5.1.3.2). Catalysed by UDP-glucose 4-epimerase: galE-2 (VC0395_0714).
  D-Glucosamine 6-phosphate => D-Fructose 6-phosphate. D-Glucosamine 6-phosphate + H2O <=> D-Fructose 6-phosphate + Ammonia (R00765, EC 3.5.99.6). Catalysed by glucosamine-6-phosphate deaminase: nagB (VC0395_0216).
  UDP-N-acetyl-alpha-D-glucosamine <=> UDP-N-acetyl-D-mannosamine (R00420, EC 5.1.3.14). Catalysed by UDP-N-acetylglucosamine 2-epimerase (non-hydrolysing): wecB (VC0395_A0441).
  Chitin => N-Acetyl-D-glucosamine. Chitin + H2O <=> N-Acetyl-D-glucosamine + Chitin (R01206, EC 3.2.1.14). Catalysed by chitinase: chiA-1 (VC0395_A1540), chiA-2 (VC0395_0106).
  N-Acetyl-D-mannosamine => N-Acetyl-D-mannosamine 6-phosphate. ATP + N-Acetyl-D-mannosamine <=> ADP + N-Acetyl-D-mannosamine 6-phosphate (R02705, EC 2.7.1.60). Catalysed by N-acylmannosamine kinase: VC0395_A1379.
  N-Acetyl-D-mannosamine 6-phosphate <=> N-Acetyl-D-glucosamine 6-phosphate. N-Acetyl-D-glucosamine 6-phosphate <=> N-Acetyl-D-mannosamine 6-phosphate (R02087, EC 5.1.3.9). Catalysed by N-acylglucosamine-6-phosphate 2-epimerase: VC0395_A1378.
  N-Acetyl-D-glucosamine 6-phosphate => D-Glucosamine 6-phosphate. N-Acetyl-D-glucosamine 6-phosphate + H2O <=> D-Glucosamine 6-phosphate + Acetate (R02059, EC 3.5.1.25). Catalysed by N-acetylglucosamine-6-phosphate deacetylase: nagA-1 (VC0395_A0515), nagA-2 (VC0395_A1380).
  N-Acetyl-D-glucosamine => N-Acetyl-D-glucosamine 6-phosphate. Protein N(pi)-phospho-L-histidine + N-Acetyl-D-glucosamine <=> Protein histidine + N-Acetyl-D-glucosamine 6-phosphate (R05199, EC 2.7.1.193). Catalysed by sugar PTS system EIIA component: crr (VC0395_A0486); N-acetylglucosamine PTS system EIICBA or EIICB component: nagE (VC0395_A0516).
  D-Glucosamine => D-Glucosamine 6-phosphate. ATP + D-Glucosamine <=> ADP + D-Glucosamine 6-phosphate (R01961, EC 2.7.1.8). Catalysed by glucosamine kinase: VC0395_A0143.
  Chitin => Chitobiose. Chitin + H2O <=> Chitobiose + Chitin (R02334, EC 3.2.1.14). Catalysed by chitinase: chiA-1, chiA-2.
  Chitobiose => N-Acetyl-D-glucosamine. Chitobiose + H2O <=> 2 N-Acetyl-D-glucosamine (R00022, EC 3.2.1.52). Catalysed by beta-N-acetylhexosaminidase: nagZ (VC0395_A0223); hexosaminidase: chb-2 (VC0395_A1809), chb-1 (VC0395_A0142).
  Chitobiose => N-Acetyl-D-glucosamine + N-Acetyl-alpha-D-glucosamine 1-phosphate. Chitobiose + Orthophosphate <=> N-Acetyl-D-glucosamine + N-Acetyl-alpha-D-glucosamine 1-phosphate (R09942, EC 2.4.1.280). Catalysed by N,N'-diacetylchitobiose phosphorylase: VC0395_A0141.
  N-Acetylmuramic acid 6-phosphate <=> N-Acetyl-D-glucosamine 6-phosphate. (R)-Lactate + N-Acetyl-D-glucosamine 6-phosphate <=> N-Acetylmuramic acid 6-phosphate + H2O (R08555, EC 4.2.1.126). Catalysed by N-acetylmuramic acid 6-phosphate etherase: VC0395_A0221, VC0395_A2585.
  N-Acetylmuramate => N-Acetylmuramic acid 6-phosphate. N-Acetylmuramate + Protein N(pi)-phospho-L-histidine <=> N-Acetylmuramic acid 6-phosphate + Protein histidine (R08559, EC 2.7.1.192). Catalysed by sugar PTS system EIIA component: crr; N-acetylmuramic acid PTS system EIICB component: VC0395_A2586.
  alpha-D-Glucose 6-phosphate <=> beta-D-Fructose 6-phosphate (R02740, EC 5.3.1.9). Catalysed by glucose-6-phosphate isomerase: pgi (VC0395_A2785).
  alpha-D-Glucose 6-phosphate <=> D-Fructose 6-phosphate (R13199, EC 5.3.1.9). Catalysed by glucose-6-phosphate isomerase: pgi.
  D-Glucose 1-phosphate <=> ADP-glucose. ATP + D-Glucose 1-phosphate <=> Diphosphate + ADP-glucose (R00948, EC 2.7.7.27). Catalysed by glucose-1-phosphate adenylyltransferase: glgC-1 (VC0395_A1330), glgC-2 (VC0395_0637).
  D-Fructose => D-Fructose 6-phosphate. ATP + D-Fructose <=> ADP + D-Fructose 6-phosphate (R00760, EC 2.7.1.4). Catalysed by fructokinase: cscK (VC0395_0600), VC0395_A2648.
  D-Glucose => alpha-D-Glucose 6-phosphate. Protein N(pi)-phospho-L-histidine + D-Glucose <=> Protein histidine + alpha-D-Glucose 6-phosphate (R02738, EC 2.7.1.199). Catalysed by sugar PTS system EIIA component: crr; glucose PTS system EIIB component: ptsG (VC0395_A1599).

Other genes on the map:
  VC0395_A1374: dihydrodipicolinate synthetase family protein [K01639; EC 4.1.3.3]
  epsD (VC0395_A0442): UDP-N-acetyl-D-mannosaminuronic acid dehydrogenase [K02472; EC 1.1.1.336]

Modules complete in this genome:
  UDP-Gal biosynthesis, Gal => UDP-Gal (M00554)
  UDP-GlcNAc biosynthesis, prokaryotes, Fru-6P => UDP-GlcNAc (M00909)
  UDP-MurNAc biosynthesis, Fru-6P => UDP-MurNAc (M00995)
  GDP-D-Rha4N biosynthesis, Fru-6P => GDP-D-Rha4N (M01006)
  GDP-Man biosynthesis, Fru-6P => GDP-Man (M01000)
